# N-Glycan biosynthesis - Chrysoperla carnea
KEGG pathway ccrn00510
Organism: Chrysoperla carnea (Eukaryotes > Animals > Insects > other Insecta)
Genes are placed on KEGG's reference pathway by orthology. The organism may not use every step.
Class: Metabolism > Glycan biosynthesis and metabolism

## N-glycan precursor biosynthesis (module M00055, partly present)
(1) Dolichyl phosphate => N-Acetyl-D-glucosaminyldiphosphodolichol. UDP-N-acetyl-alpha-D-glucosamine + Dolichyl phosphate <=> UMP + N-Acetyl-D-glucosaminyldiphosphodolichol (R05969, EC 2.7.8.15). Catalysed by UDP-N-acetylglucosamine--dolichyl-phosphate N-acetylglucosaminephosphotransferase: Alg7 (123296760).
(2) N-Acetyl-D-glucosaminyldiphosphodolichol => N,N'-Chitobiosyldiphosphodolichol. UDP-N-acetyl-D-glucosamine + N-Acetyl-D-glucosaminyldiphosphodolichol <=> UDP + N,N'-Chitobiosyldiphosphodolichol (R05970, EC 2.4.1.141). Catalysed by beta-1,4-N-acetylglucosaminyltransferase: Alg13 (123301706); beta-1,4-N-acetylglucosaminyltransferase: Alg14 (123297637).
(3) N,N'-Chitobiosyldiphosphodolichol => (GlcNAc)2 (Man)1 (PP-Dol)1. GDP-D-mannose + N,N'-Chitobiosyldiphosphodolichol <=> GDP + G00003 (R05972, EC 2.4.1.142). Catalysed by beta-1,4-mannosyltransferase: Alg1 (123298941).
(4) (GlcNAc)2 (Man)1 (PP-Dol)1 => (GlcNAc)2 (Man)2 (PP-Dol)1. GDP-D-mannose + G00003 <=> GDP + G00004 (R05973, EC 2.4.1.132). Catalysed by alpha-1,3/alpha-1,6-mannosyltransferase: Alg2 (123300429).
(5) (GlcNAc)2 (Man)2 (PP-Dol)1 => (GlcNAc)2 (Man)3 (PP-Dol)1. GDP-D-mannose + G00004 <=> GDP + G00005 (R06238, EC 2.4.1.257). Catalysed by alpha-1,3/alpha-1,6-mannosyltransferase: Alg2.
(6) (GlcNAc)2 (Man)3 (PP-Dol)1 => (GlcNAc)2 (Man)4 (PP-Dol)1. G00005 + GDP-D-mannose <=> G10526 + GDP (R06127, EC 2.4.1.131). Catalysed by alpha-1,2-mannosyltransferase: Alg11 (123300048).
(7) (GlcNAc)2 (Man)4 (PP-Dol)1 => (GlcNAc)2 (Man)5 (PP-Dol)1. G10526 + GDP-D-mannose <=> G00006 + GDP (R06128, EC 2.4.1.131). Catalysed by alpha-1,2-mannosyltransferase: Alg11.
(8) (GlcNAc)2 (Man)5 (PP-Dol)1 => (GlcNAc)2 (Man)6 (PP-Dol)1. Dolichyl phosphate D-mannose + G00006 <=> Dolichyl phosphate + G10595 (R06258, EC 2.4.1.258). Catalysed by alpha-1,3-mannosyltransferase: Alg3 (123305354).
(9) (GlcNAc)2 (Man)6 (PP-Dol)1 => (GlcNAc)2 (Man)7 (PP-Dol)1. Dolichyl phosphate D-mannose + G10595 <=> Dolichyl phosphate + G10596 (R06259, EC 2.4.1.259). Catalysed by alpha-1,2-mannosyltransferase: Alg9 (123290474).
(10) (GlcNAc)2 (Man)7 (PP-Dol)1 => (GlcNAc)2 (Man)8 (PP-Dol)1. Dolichyl phosphate D-mannose + G10596 <=> Dolichyl phosphate + G10597 (R06260, EC 2.4.1.260). Catalysed by alpha-1,6-mannosyltransferase: Alg12 (123293393).
(11) (GlcNAc)2 (Man)8 (PP-Dol)1 => (GlcNAc)2 (Man)9 (PP-Dol)1. Dolichyl phosphate D-mannose + G10597 <=> Dolichyl phosphate + G00007 (R06261, EC 2.4.1.261). Catalysed by alpha-1,2-mannosyltransferase: Alg9.
(12) From the substrate of step 1: Dolichyl phosphate => Dolichyl beta-D-glucosyl phosphate. Reaction R01005. No gene is listed for this step.
(13) Dolichyl beta-D-glucosyl phosphate + (GlcNAc)2 (Man)9 (PP-Dol)1 => (Glc)1 (GlcNAc)2 (Man)9 (PP-Dol)1. Dolichyl D-glucosyl phosphate + G00007 <=> Dolichyl phosphate + G10598 (R06262, EC 2.4.1.267). Catalysed by alpha-1,3-glucosyltransferase: gny (123301482).
(14) (Glc)1 (GlcNAc)2 (Man)9 (PP-Dol)1 => (Glc)2 (GlcNAc)2 (Man)9 (PP-Dol)1. Dolichyl D-glucosyl phosphate + G10598 <=> Dolichyl phosphate + G10599 (R06263, EC 2.4.1.265). Catalysed by alpha-1,3-glucosyltransferase: xit (123290973).
(15) (Glc)2 (GlcNAc)2 (Man)9 (PP-Dol)1 => (Glc)3 (GlcNAc)2 (Man)9 (PP-Dol)1. Dolichyl D-glucosyl phosphate + G10599 <=> Dolichyl phosphate + G00008 (R06264, EC 2.4.1.256). Catalysed by alpha-1,2-glucosyltransferase: Alg10 (123290805).

## N-glycan precursor trimming (module M00073, partly present)
(1) (Glc)3 (GlcNAc)2 (Man)9 (Asn)1 => (Glc)2 (GlcNAc)2 (Man)9 (Asn)1. Reaction R05979. No gene is listed for this step.
(2) (Glc)2 (GlcNAc)2 (Man)9 (Asn)1 => (Glc)1 (GlcNAc)2 (Man)9 (Asn)1. H2O + G00171 <=> D-Glucose + G00010 (R05980, EC 3.2.1.207). Catalysed by mannosyl-oligosaccharide alpha-1,3-glucosidase: GCS2alpha (123296490).
(3) (Glc)1 (GlcNAc)2 (Man)9 (Asn)1 => (GlcNAc)2 (Man)9 (Asn)1. H2O + G00010 <=> D-Glucose + G00011 (R05981, EC 3.2.1.207). Catalysed by mannosyl-oligosaccharide alpha-1,3-glucosidase: GCS2alpha.
(4) (GlcNAc)2 (Man)9 (Asn)1 => (GlcNAc)2 (Man)8 (Asn)1. H2O + G00011 <=> D-Mannose + G10694 (R06722, EC 3.2.1.209). Catalysed by endoplasmic reticulum Man9GlcNAc2 1,2-alpha-mannosidase: alpha-Man-Ib (123295362).
(5) (GlcNAc)2 (Man)8 (Asn)1 => (GlcNAc)2 (Man)5 (Asn)1. G10694 + 3 H2O <=> G00012 + 3 D-Mannose (R12479, EC 3.2.1.113). Catalysed by mannosyl-oligosaccharide alpha-1,2-mannosidase: 123305826.

## Further reactions
- (GlcNAc)3 (Man)5 (Asn)1 => (GlcNAc)3 (Man)3 (Asn)1. G00013 + 2 H2O <=> G00014 + 2 alpha-D-Mannose (R05984, EC 3.2.1.114). Catalysed by alpha-mannosidase II: alpha-Man-IIa (123292918).
- (GlcNAc)3 (Man)3 (Asn)1 => (GlcNAc)4 (Man)3 (Asn)1. UDP-N-acetyl-D-glucosamine + G00014 <=> UDP + G00015 (R05985, EC 2.4.1.143). Catalysed by alpha-1,6-mannosyl-glycoprotein beta-1,2-N-acetylglucosaminyltransferase: Mgat2 (123302089).
- (GlcNAc)4 (Man)3 (Asn)1 => (GlcNAc)5 (Man)3 (Asn)1. UDP-N-acetyl-D-glucosamine + G00015 <=> UDP + G00020 (R05987, EC 2.4.1.145). Catalysed by alpha-1,3-mannosylglycoprotein beta-1,4-N-acetylglucosaminyltransferase A/B: Mgat4a (123294672).
- (GlcNAc)4 (Man)3 (Asn)1 => Core fucose. GDP-L-fucose + G00015 <=> GDP + Core fucose (R05988, EC 2.4.1.68). Catalysed by glycoprotein 6-alpha-L-fucosyltransferase: FucT6 (123291461).
- (Glc)3 (GlcNAc)2 (Man)9 (PP-Dol)1 + Protein asparagine => Dolichyl diphosphate + (Glc)3 (GlcNAc)2 (Man)9 (Asn)1. Protein asparagine + G00008 <=> Dolichyl diphosphate + G00009 (R05976, EC 2.4.99.18). Catalysed by dolichyl-diphosphooligosaccharide---protein glycosyltransferase subunit 4: 123298414; dolichyl-diphosphooligosaccharide---protein glycosyltransferase: Stt3B (123293587), Stt3A (123302526); dolichyl-diphosphooligosaccharide---protein glycosyltransferase subunit 1 (ribophorin I): 123302355; dolichyl-diphosphooligosaccharide---protein glycosyltransferase subunit 2 (ribophorin II): OstDelta (123296581); dolichyl-diphosphooligosaccharide---protein glycosyltransferase subunit DAD1/OST2: Dad1 (123298398); dolichyl-diphosphooligosaccharide---protein glycosyltransferase subunit DDOST/WBP1: Ost48 (123295335); dolichyl-diphosphooligosaccharide---protein glycosyltransferase subunit MAGT1/TUSC3: Ostgamma (123292150); oligosaccharyltransferase complex subunit OSTC: 123305780; transmembrane protein 258: kud (123295817); dolichyl-diphosphooligosaccharide--protein glycosyltransferase subunit KCP2: 123302790.
- Dolichol => Dolichyl phosphate. CTP + Dolichol <=> CDP + Dolichyl phosphate (R01018, EC 2.7.1.108). Catalysed by dolichol kinase: Dolk (123300528).
- GDP-mannose + Dolichyl phosphate => Dolichyl phosphate D-mannose. GDP-mannose + Dolichyl phosphate <=> GDP + Dolichyl phosphate D-mannose (R01009, EC 2.4.1.83). Catalysed by dolichol-phosphate mannosyltransferase: Dpm1 (123302500); dolichol-phosphate mannosyltransferase subunit 3: Dpm3 (123305380).
- (GlcNAc)2 (Man)5 (Asn)1 => (GlcNAc)3 (Man)5 (Asn)1. UDP-N-acetyl-D-glucosamine + G00012 <=> UDP + G00013 (R05983, EC 2.4.1.101). Catalysed by alpha-1,3-mannosyl-glycoprotein beta-1,2-N-acetylglucosaminyltransferase: 123299983.
- Dolichyl diphosphate => Dolichyl phosphate. Dolichyl diphosphate + H2O <=> Dolichyl phosphate + Orthophosphate (R01004, EC 3.6.1.43). Catalysed by dolichyldiphosphatase: 123304703.
- Polyprenol => Dolichol. Dolichol + NADP+ <=> Polyprenol + NADPH + H+ (R12299, EC 1.3.1.94). Catalysed by 3-oxo-5-alpha-steroid 4-dehydrogenase 3 / polyprenol reductase: 123299238.
- ditrans,polycis-Polyprenal => Dolichal. Dolichal + NADP+ <=> ditrans,polycis-Polyprenal + NADPH + H+ (R13444, EC 1.3.1.94). Catalysed by 3-oxo-5-alpha-steroid 4-dehydrogenase 3 / polyprenol reductase: 123299238.

## Interactions and regulation (reference wiring, genes placed by orthology)
- Key: -> activation, -| inhibition, => induced expression, =| repressed expression, --- binding, -+- dissociation, ..> indirect effect, -/- lost interaction, ... state change.
- alpha-Man-Ib is linked to 123305826 [MAN1A_C] (relation type not given)
- 123305826 [MAN1A_C] is linked to 123299983 [MGAT1] (relation type not given)

## Modules complete in this genome
- N-glycosylation by oligosaccharyltransferase (M00072)
